Pathway: Chemical carcinogenesis - reactive oxygen species - Puma concolor (puma)
KEGG pathway pcoo05208
Organism: Puma concolor (puma) (Eukaryotes > Animals > Mammals > Carnivora)
Derived from the reference map by orthology, which does not show that the pathway is active here.
Class: Human Diseases > Cancer: overview

## Interactions and regulation (reference wiring, genes placed by orthology)
- Methanearsonous acid inhibits SDHA group (SDHA, SDHB, SDHC, SDHD, 112860597 [SDHD]) and COX3 group (COX3, COX1, COX2, COX4I1, COX4I2, COX5A, COX5B, COX6A2, COX6A1, COX6B1, COX6C, COX7A2, COX7A2L, COX7B2, COX8A, 112853181 [COX6B], 112871161 [COX6B], 112870951 [COX7B], 112868518 [COX7C], 112869381 [COX7C]).
- Dimethylarsinous acid inhibits SDHA group.
- Cadmium inhibits UQCRFS1 group (UQCRFS1, CYTB, CYC1, UQCRC1, UQCRC2, UQCRH, UQCRB, UQCRQ, UQCR10).
- Cadmium indirectly represses expression of SOD1.
- DDT indirectly inhibits SOD1.
- Lead inhibits SOD1 and CAT.
- Benzo[a]pyrene activates AHR.
- AHR induces expression of 112855107 [CYP1A1] and CYP1B1.
- 2,3,7,8-Tetrachlorodibenzodioxin activates AHR.
- 2,2',4,4'-Tetrabromodiphenyl ether indirectly induces expression of the complex of NOX4 + CYBA.
- The complex of NOX4 + CYBA activates Superoxide.
- 4-(N-Nitrosomethylamino)-1-(3-pyridyl)-1-butanone indirectly induces expression of the complex of CYBA + NCF1 + NCF2 + NOX1.
- The complex of CYBA + NCF1 + NCF2 + NOX1 activates Superoxide.
- EGF activates EGFR.
- EGFR activates GRB2 and PIK3R1 group (PIK3R1, PIK3R3, PIK3CD, PIK3CB, PIK3CA).
- GRB2 activates SOS2/SOS1.
- SOS2/SOS1 activates KRAS/NRAS.
- KRAS/NRAS activates BRAF/RAF1/ARAF and MAPK13/MAPK14/MAPK12.
- BRAF/RAF1/ARAF activates MAP2K1/MAP2K2 by phosphorylation.
- MAP2K1/MAP2K2 activates MAPK3/MAPK1 by phosphorylation.
- MAPK3/MAPK1 activates JUN/FOS.
- MAPK13/MAPK14/MAPK12 activates JUN/FOS.
- PIK3R1 group activates RAC1.
- PIK3R1 group activates Phosphatidylinositol-3,4,5-trisphosphate.
- RAC1 activates the complex of CYBA + NCF1 + NCF2 + NOX1.
- Phosphatidylinositol-3,4,5-trisphosphate inhibits PTEN by dephosphorylation.
- Phosphatidylinositol-3,4,5-trisphosphate activates AKT2/AKT3 and PDPK1.
- AKT2/AKT3 inhibits FOXO3 and BAD by phosphorylation.
- PDPK1 activates AKT2/AKT3 by phosphorylation.
- HGF activates MET.
- MET activates PIK3R1 group and GRB2.
- Benzo[a]pyrene indirectly induces expression of the complex of CYBA + NCF1 + NCF2 + NOX1.
- Reactive oxygen species inhibits PTEN, PTPN1, PTPRJ group (PTPRJ, ACP1, PTPN11, 112848412 [PTPN11]) and KEAP1.
- Reactive oxygen species activates MAP3K5, CHUK/IKBKB/IKBKG, PLD1, MAP3K14 and HIF1A.
- MAP3K5 activates MAP2K4 and MAPK13/MAPK14/MAPK12.
- MAP2K4 activates MAPK8/MAPK10/MAPK9 by phosphorylation.
- MAPK8/MAPK10/MAPK9 activates JUN/FOS.
- PTPN1 inhibits MET by dephosphorylation.
- PTPRJ group inhibits SRC and PTK2.
- SRC activates ABL1/ABL2.
- SRC activates PRKCD by phosphorylation.
- PRKCD activates PRKD2/PRKD1/PRKD3 by phosphorylation.
- PRKD2/PRKD1/PRKD3 activates CHUK/IKBKB/IKBKG.
- CHUK/IKBKB/IKBKG phosphorylates NFKBIA.
- ABL1/ABL2 activates PRKD2/PRKD1/PRKD3 by phosphorylation.
- MAP3K14 activates RELA/NFKB1.
- PLD1 activates PRKD2/PRKD1/PRKD3.
- KEAP1 inhibits NFE2L2.
- NFE2L2 induces expression of NQO1, HMOX1 and AKR1A1/112867557 [AKR1C3].
- The complex of HIF1A + ARNT induces expression of VEGFA.

## Genes
- AKR1A1 (112870112): alcohol dehydrogenase [NADP(+)] [K00002; EC 1.1.1.2]
- 112849494: LOW QUALITY PROTEIN: carbonyl reductase [NADPH] 1-like [K00079; EC 1.1.1.184, 1.1.1.189, 1.1.1.197]
- 112849533: LOW QUALITY PROTEIN: carbonyl reductase [NADPH] 1-like [K00079; EC 1.1.1.184, 1.1.1.189, 1.1.1.197]
- 112849540: carbonyl reductase [NADPH] 1-like [K00079; EC 1.1.1.184, 1.1.1.189, 1.1.1.197]
- 112849541: carbonyl reductase [NADPH] 1 [K00079; EC 1.1.1.184, 1.1.1.189, 1.1.1.197]
- SDHA (112860213): succinate dehydrogenase [ubiquinone] flavoprotein subunit, mitochondrial isoform X1 [K00234; EC 1.3.5.1]
- SDHB (112871838): succinate dehydrogenase [ubiquinone] iron-sulfur subunit, mitochondrial [K00235; EC 1.3.5.1]
- SDHC (112851739): succinate dehydrogenase cytochrome b560 subunit, mitochondrial isoform X1 [K00236]
- 112860597: succinate dehydrogenase (ubiquinone) membrane anchor subunit [K00237]
- SDHD (112865224): succinate dehydrogenase [ubiquinone] cytochrome b small subunit, mitochondrial isoform X1 [K00237]
- NQO1 (112857380): NAD(P)H dehydrogenase (quinone) [K00355; EC 1.6.5.2]
- UQCRFS1 (112850981): ubiquinol-cytochrome c reductase iron-sulfur subunit [K00411; EC 7.1.1.8]
- CYTB (11473376): cytochrome b [K00412]
- CYC1 (112859467): ubiquinol-cytochrome c reductase cytochrome c1 subunit [K00413]
- UQCRC1 (112852534): cytochrome b-c1 complex subunit 1, mitochondrial isoform X1 [K00414]
- UQCRC2 (112853229): cytochrome b-c1 complex subunit 2, mitochondrial [K00415]
- UQCRH (112869979): ubiquinol-cytochrome c reductase subunit 6 [K00416]
- UQCRB (112859521): ubiquinol-cytochrome c reductase subunit 7 [K00417]
- UQCRQ (112861315): ubiquinol-cytochrome c reductase subunit 8 [K00418]
- UQCR10 (112870212): ubiquinol-cytochrome c reductase subunit 9 [K00419]
- HMOX1 (112863337): heme oxygenase 1 [K00510; EC 1.14.14.18]
- GSTO1 (112854442): glutathione S-transferase omega-1 isoform X1 [K00799; EC 2.5.1.18]
- 112854568: glutathione S-transferase omega-2 [K00799; EC 2.5.1.18]
- MGST2 (112858545): microsomal glutathione S-transferase 2 [K00799; EC 2.5.1.18]
- 112862317: glutathione S-transferase A4-like [K00799; EC 2.5.1.18]
- GSTA4 (112862318): glutathione S-transferase A4 [K00799; EC 2.5.1.18]
- 112862759: LOW QUALITY PROTEIN: glutathione S-transferase A2-like [K00799; EC 2.5.1.18]
- 112862760: glutathione S-transferase A2-like [K00799; EC 2.5.1.18]
- GSTM3 (112864766): glutathione S-transferase Mu 5-like [K00799; EC 2.5.1.18]
- MGST3 (112864814): microsomal glutathione S-transferase 3 [K00799; EC 2.5.1.18]
- MGST1 (112867595): microsomal glutathione S-transferase 1 [K00799; EC 2.5.1.18]
- GSTM4 (112868743): LOW QUALITY PROTEIN: glutathione S-transferase Mu 4-like [K00799; EC 2.5.1.18]
- 112870108: glutathione S-transferase theta-1 isoform X1 [K00799; EC 2.5.1.18]
- 112870111: glutathione S-transferase theta-3-like isoform X1 [K00799; EC 2.5.1.18]
- 112870156: glutathione S-transferase theta-1-like [K00799; EC 2.5.1.18]
- 112870274: glutathione S-transferase theta-4-like [K00799; EC 2.5.1.18]
- 112870442: LOW QUALITY PROTEIN: glutathione S-transferase theta-2B-like [K00799; EC 2.5.1.18]
- PIK3CD (112848856): phosphatidylinositol 4,5-bisphosphate 3-kinase catalytic subunit delta isoform [K00922; EC 2.7.1.153]
- PIK3CB (112849397): phosphatidylinositol 4,5-bisphosphate 3-kinase catalytic subunit beta isoform [K00922; EC 2.7.1.153]
- PIK3CA (112849524): phosphatidylinositol 4,5-bisphosphate 3-kinase catalytic subunit alpha isoform [K00922; EC 2.7.1.153]
- PTEN (112851584): phosphatidylinositol 3,4,5-trisphosphate 3-phosphatase and dual-specificity protein phosphatase PTEN [K01110; EC 3.1.3.16, 3.1.3.48, 3.1.3.67]
- PLD1 (112850438): phospholipase D1 [K01115; EC 3.1.4.4]
- EPHX1 (112863168): epoxide hydrolase 1 [K01253; EC 3.3.2.9]
- ATP8 (11473382): ATP synthase F0 subunit 8 [K02125]
- ATP6 (11473383): ATP synthase F0 subunit 6 [K02126]
- ATP5PB (112869166): ATP synthase F(0) complex subunit B1, mitochondrial [K02127]
- ATP5MC1 (112854094): ATP synthase F(0) complex subunit C1, mitochondrial [K02128]
- ATP5MC2 (112867188): ATP synthase F(0) complex subunit C2, mitochondrial [K02128]
- ATP5MC3 (112871780): ATP synthase F(0) complex subunit C3, mitochondrial [K02128]
- ATP5PF (112849583): ATP synthase-coupling factor 6, mitochondrial isoform X1 [K02131]
- ATP5F1A (112868376): ATP synthase subunit alpha, mitochondrial isoform X1 [K02132]
- ATP5F1B (112863809): ATP synthase subunit beta, mitochondrial [K02133; EC 7.1.2.2]
- ATP5F1D (112852776): ATP synthase subunit delta, mitochondrial [K02134]
- ATP5F1E (112851812): LOW QUALITY PROTEIN: ATP synthase subunit epsilon, mitochondrial [K02135]
- ATP5F1C (112867261): ATP synthase subunit gamma, mitochondrial isoform X1 [K02136]
- ATP5PO (112849519): ATP synthase subunit O, mitochondrial [K02137]
- ATP5PD (112864643): ATP synthase subunit d, mitochondrial [K02138]
- BAD (112852108): bcl2-associated agonist of cell death [K02158]
- COX1 (11473380): cytochrome c oxidase subunit I [K02256; EC 7.1.1.9]
- COX2 (11473381): cytochrome c oxidase subunit II [K02261]
- COX3 (11473384): cytochrome c oxidase subunit III [K02262]
- COX4I1 (112857357): cytochrome c oxidase subunit 4 [K02263]
- COX4I2 (112869546): cytochrome c oxidase subunit 4 [K02263]
- COX5A (112855929): cytochrome c oxidase subunit 5a [K02264]
- COX5B (112868931): cytochrome c oxidase subunit 5b [K02265]
- COX6A2 (112857263): cytochrome c oxidase subunit 6a [K02266]
- COX6A1 (112870298): cytochrome c oxidase subunit 6a [K02266]
- COX6B1 (112851056): cytochrome c oxidase subunit 6b [K02267]
- 112853181: cytochrome c oxidase subunit 6b [K02267]
- 112871161: cytochrome c oxidase subunit 6b [K02267]
- COX6C (112859438): cytochrome c oxidase subunit 6c [K02268]
- COX7A2 (112862079): cytochrome c oxidase subunit 7a [K02270]
- COX7A2L (112864047): cytochrome c oxidase subunit 7a [K02270]
- COX7B2 (112858534): cytochrome c oxidase subunit 7b [K02271]
- 112870951: cytochrome c oxidase subunit 7b [K02271]
- 112868518: cytochrome c oxidase subunit 7c [K02272]
- 112869381: cytochrome c oxidase subunit 7c [K02272]
- COX8A (112852040): cytochrome c oxidase subunit 8 [K02273]
- NFKB1 (112858048): nuclear factor NF-kappa-B p105 subunit isoform X1 [K02580]
- PIK3R1 (112861619): phosphatidylinositol 3-kinase regulatory subunit alpha isoform X1 [K02649]
- PIK3R3 (112868847): phosphoinositide-3-kinase regulatory subunit alpha/beta/delta [K02649]
- SOS2 (112855446): son of sevenless homolog 2 [K03099]
- SOS1 (112864130): son of sevenless homolog 1 [K03099]
- CAT (112865557): catalase [K03781; EC 1.11.1.6]
- ND1 (11473378): NADH dehydrogenase subunit 1 [K03878; EC 7.1.1.2]
- ND2 (11473379): NADH dehydrogenase subunit 2 [K03879; EC 7.1.1.2]
- ND3 (11473385): NADH dehydrogenase subunit 3 [K03880; EC 7.1.1.2]
- ND4 (11473377): NADH dehydrogenase subunit 4 [K03881; EC 7.1.1.2]
- ND4L (11473386): NADH dehydrogenase subunit 4L [K03882; EC 7.1.1.2]
- ND5 (11473374): NADH dehydrogenase subunit 5 [K03883; EC 7.1.1.2]
- ND6 (11473375): NADH dehydrogenase subunit 6 [K03884; EC 7.1.1.2]
- NDUFS1 (112869732): NADH-ubiquinone oxidoreductase 75 kDa subunit, mitochondrial isoform X1 [K03934; EC 7.1.1.2]
- NDUFS2 (112851625): NADH dehydrogenase [ubiquinone] iron-sulfur protein 2, mitochondrial [K03935; EC 7.1.1.2]
- NDUFS3 (112865371): NADH dehydrogenase [ubiquinone] iron-sulfur protein 3, mitochondrial [K03936; EC 7.1.1.2]
- NDUFS4 (112860962): NADH dehydrogenase [ubiquinone] iron-sulfur protein 4, mitochondrial isoform X1 [K03937]
- NDUFS5 (112872093): NADH dehydrogenase [ubiquinone] iron-sulfur protein 5 [K03938]
- NDUFS6 (112861125): NADH dehydrogenase [ubiquinone] iron-sulfur protein 6, mitochondrial [K03939]
- NDUFS7 (112852781): NADH dehydrogenase [ubiquinone] iron-sulfur protein 7, mitochondrial [K03940; EC 7.1.1.2]
- NDUFS8 (112851977): NADH dehydrogenase [ubiquinone] iron-sulfur protein 8, mitochondrial [K03941; EC 7.1.1.2]
- NDUFV1 (112852033): NADH dehydrogenase [ubiquinone] flavoprotein 1, mitochondrial isoform X1 [K03942; EC 7.1.1.2]
- NDUFV2 (112868105): NADH dehydrogenase [ubiquinone] flavoprotein 2, mitochondrial [K03943; EC 7.1.1.2]
- NDUFV3 (112850447): NADH dehydrogenase [ubiquinone] flavoprotein 3, mitochondrial [K03944]
- 112859395: NADH dehydrogenase (ubiquinone) 1 alpha subcomplex subunit 1 [K03945]
- NDUFA1 (112871256): LOW QUALITY PROTEIN: NADH dehydrogenase [ubiquinone] 1 alpha subcomplex subunit 1 [K03945]
- NDUFA2 (112861044): NADH dehydrogenase [ubiquinone] 1 alpha subcomplex subunit 2 isoform X1 [K03946]
- NDUFA3 (112851148): NADH dehydrogenase [ubiquinone] 1 alpha subcomplex subunit 3 isoform X1 [K03947]
- COXFA4L2 (112863770): NADH dehydrogenase [ubiquinone] 1 alpha subcomplex subunit 4-like 2 [K03948]
- COXFA4 (112866744): cytochrome c oxidase subunit NDUFA4 [K03948]
- 112850499: NADH dehydrogenase (ubiquinone) 1 alpha subcomplex subunit 5 [K03949]
- NDUFA5 (112866670): NADH dehydrogenase [ubiquinone] 1 alpha subcomplex subunit 5 isoform X1 [K03949]
- NDUFA6 (112863619): NADH dehydrogenase [ubiquinone] 1 alpha subcomplex subunit 6 [K03950]
- NDUFA8 (112871796): NADH dehydrogenase [ubiquinone] 1 alpha subcomplex subunit 8 [K03952]
- NDUFA9 (112867527): NADH dehydrogenase [ubiquinone] 1 alpha subcomplex subunit 9, mitochondrial [K03953]
- NDUFA10 (112867674): NADH dehydrogenase [ubiquinone] 1 alpha subcomplex subunit 10, mitochondrial [K03954]
- NDUFAB1 (112853284): acyl carrier protein, mitochondrial [K03955]
- NDUFA11 (112852859): NADH dehydrogenase [ubiquinone] 1 alpha subcomplex subunit 11 [K03956]
- NDUFB1 (112856171): NADH dehydrogenase [ubiquinone] 1 beta subcomplex subunit 1 [K03957]
- NDUFB2 (112866888): NADH dehydrogenase [ubiquinone] 1 beta subcomplex subunit 2, mitochondrial [K03958]
- NDUFB3 (112848529): NADH dehydrogenase [ubiquinone] 1 beta subcomplex subunit 3 [K03959]
- NDUFB4 (112850222): NADH dehydrogenase [ubiquinone] 1 beta subcomplex subunit 4 [K03960]
- NDUFB5 (112849670): NADH dehydrogenase [ubiquinone] 1 beta subcomplex subunit 5, mitochondrial isoform X1 [K03961]
- NDUFB6 (112861170): NADH dehydrogenase [ubiquinone] 1 beta subcomplex subunit 6 isoform X1 [K03962]
- NDUFB8 (112854315): NADH dehydrogenase [ubiquinone] 1 beta subcomplex subunit 8, mitochondrial [K03964]
- NDUFB9 (112859401): NADH dehydrogenase [ubiquinone] 1 beta subcomplex subunit 9 isoform X1 [K03965]
- NDUFB10 (112853318): NADH dehydrogenase [ubiquinone] 1 beta subcomplex subunit 10 [K03966]
- NDUFC1 (112858442): NADH dehydrogenase [ubiquinone] 1 subunit C1, mitochondrial [K03967]
- NDUFC2 (112865346): NADH dehydrogenase (ubiquinone) 1 subunit C2 [K03968]
- 112867557: aldo-keto reductase family 1 member C3 [K04119; EC 1.1.1.51, 1.1.1.188, 1.1.1.213, 1.1.1.357]
- EGF (112858016): pro-epidermal growth factor isoform X1 [K04357]
- EGFR (112860068): epidermal growth factor receptor [K04361; EC 2.7.10.1]
- GRB2 (112864567): growth factor receptor-bound protein 2 isoform X1 [K04364]
- BRAF (112866443): serine/threonine-protein kinase B-raf [K04365; EC 2.7.11.1]
- RAF1 (112859466): RAF proto-oncogene serine/threonine-protein kinase isoform X1 [K04366; EC 2.7.11.1]
- MAP2K1 (112855545): dual specificity mitogen-activated protein kinase kinase 1 [K04368; EC 2.7.12.2]
- MAP2K2 (112852828): dual specificity mitogen-activated protein kinase kinase 2 [K04369; EC 2.7.12.2]
- MAPK3 (112856394): mitogen-activated protein kinase 3 [K04371; EC 2.7.11.24]
- MAPK1 (112870302): mitogen-activated protein kinase 1 [K04371; EC 2.7.11.24]
- FOS (112854981): proto-oncogene c-Fos [K04379]
- RAC1 (112859959): ras-related C3 botulinum toxin substrate 1 [K04392]
- MAP3K5 (112862885): mitogen-activated protein kinase kinase kinase 5 [K04426; EC 2.7.11.25]
- MAP2K4 (112857039): dual specificity mitogen-activated protein kinase kinase 4 [K04430; EC 2.7.12.2]
- MAPK8 (112854846): mitogen-activated protein kinase 8 isoform X1 [K04440; EC 2.7.11.24]
- MAPK10 (112859092): mitogen-activated protein kinase 10 isoform X1 [K04440; EC 2.7.11.24]
- MAPK9 (112861322): mitogen-activated protein kinase 9 isoform X1 [K04440; EC 2.7.11.24]
- MAPK13 (112862836): mitogen-activated protein kinase 13 [K04441; EC 2.7.11.24]
- MAPK14 (112862837): mitogen-activated protein kinase 14 [K04441; EC 2.7.11.24]
- MAPK12 (112863384): mitogen-activated protein kinase 12 [K04441; EC 2.7.11.24]
- JUN (112872218): transcription factor AP-1 [K04448]
- AKT2 (112851313): RAC-beta serine/threonine-protein kinase [K04456; EC 2.7.11.1]
- AKT3 (112863208): RAC-gamma serine/threonine-protein kinase [K04456; EC 2.7.11.1]
- MAP3K14 (112854134): mitogen-activated protein kinase kinase kinase 14 [K04466; EC 2.7.11.25]
- CHUK (112854253): inhibitor of nuclear factor kappa-B kinase subunit alpha [K04467; EC 2.7.11.10]
- SOD2 (112862357): superoxide dismutase [Mn], mitochondrial [K04564; EC 1.15.1.1]
- SOD1 (112849351): superoxide dismutase [Cu-Zn] [K04565; EC 1.15.1.1]
- NFKBIA (112855073): NF-kappa-B inhibitor alpha [K04734]
- RELA (112851941): transcription factor p65 [K04735]
- MET (112866634): hepatocyte growth factor receptor [K05099; EC 2.7.10.1]
- VEGFA (112862794): vascular endothelial growth factor A [K05448]
- HGF (112866583): hepatocyte growth factor isoform X1 [K05460]
- NFE2L2 (112868459): nuclear factor erythroid 2-related factor 2 isoform X1 [K05638]
- PTPN1 (112868889): tyrosine-protein phosphatase non-receptor type 1 isoform X1 [K05696; EC 3.1.3.48]
- PTPRJ (112865180): receptor-type tyrosine-protein phosphatase eta [K05698; EC 3.1.3.48]
- SRC (112869273): proto-oncogene tyrosine-protein kinase Src [K05704; EC 2.7.10.2]
- PTK2 (112859711): focal adhesion kinase 1-like [K05725; EC 2.7.10.2]
- VDAC1 (112861387): LOW QUALITY PROTEIN: voltage-dependent anion-selective channel protein 1 [K05862]
- SLC25A31 (112858372): ADP/ATP translocase 4 [K05863]
- SLC25A4 (112869897): ADP/ATP translocase 1 [K05863]
- SLC25A5 (112870821): ADP/ATP translocase 2 [K05863]
- SLC25A6 (112871659): ADP/ATP translocase 3 isoform X1 [K05863]
- PRKCD (112852480): protein kinase C delta type [K06068; EC 2.7.11.13]
- PRKD2 (112850751): serine/threonine-protein kinase D2 [K06070; EC 2.7.11.13]
- PRKD1 (112855219): serine/threonine-protein kinase D1 isoform X1 [K06070; EC 2.7.11.13]
- PRKD3 (112864069): serine/threonine-protein kinase D3 [K06070; EC 2.7.11.13]
- PDPK1 (112853361): LOW QUALITY PROTEIN: 3-phosphoinositide-dependent protein kinase 1 [K06276; EC 2.7.11.1]
- ABL1 (112871107): tyrosine-protein kinase ABL1 [K06619; EC 2.7.10.2]
- IKBKB (112858003): inhibitor of nuclear factor kappa-B kinase subunit beta [K07209; EC 2.7.11.10]
- IKBKG (112871176): NF-kappa-B essential modulator isoform X1 [K07210]
- 112848412: tyrosine-protein phosphatase non-receptor type 11-like [K07293; EC 3.1.3.48]
- PTPN11 (112870329): tyrosine-protein phosphatase non-receptor type 11 [K07293; EC 3.1.3.48]
- 112855107: cytochrome P450 1A1 [K07408; EC 1.14.14.1]
- CYP1A2 (112855160): cytochrome P450 1A2 isoform X1 [K07409; EC 1.14.14.1]
- CYP1B1 (112864309): cytochrome P450 1B1 [K07410; EC 1.14.14.1]
- CYP2E1 (112854449): cytochrome P450 2E1 [K07415; EC 1.14.14.-]
- 112851321: cytochrome P450 2F5-like [K07416; EC 1.14.14.1]
- AS3MT (112854301): arsenite methyltransferase [K07755; EC 2.1.1.137]
- KRAS (112868012): GTPase KRas isoform X1 [K07827]
- NRAS (112848478): GTPase NRas [K07828]
- NOX1 (112870702): NADPH oxidase 1 [K08008]
- CYBA (112857529): cytochrome b-245 light chain [K08009]
- NCF2 (112857631): neutrophil cytosol factor 2 isoform X1 [K08010]
- NCF1 (112859882): neutrophil cytosol factor 1 [K08011]
- HIF1A (112855387): hypoxia-inducible factor 1-alpha [K08268]
- EPHX2 (112858307): bifunctional epoxide hydrolase 2 [K08726; EC 3.3.2.10, 3.1.3.76]
- ARAF (112870575): serine/threonine-protein kinase A-Raf [K08845; EC 2.7.11.1]
- ABL2 (112857653): tyrosine-protein kinase ABL2 isoform X1 [K08887; EC 2.7.10.2]
- AHR (112866720): aryl hydrocarbon receptor [K09093]
- ARNT (112872033): aryl hydrocarbon receptor nuclear translocator isoform X1 [K09097]
- FOXO3 (112862093): forkhead box protein O3 [K09408]
- PPIF (112854251): peptidyl-prolyl cis-trans isomerase F, mitochondrial [K09565; EC 5.2.1.8]
- KEAP1 (112852265): kelch-like protein 19 [K10456]
- NDUFB11 (112870588): NADH dehydrogenase [ubiquinone] 1 beta subcomplex subunit 11, mitochondrial [K11351]
- NDUFA12 (112863598): NADH dehydrogenase [ubiquinone] 1 alpha subcomplex subunit 12 [K11352]
- NDUFA13 (112852861): NADH dehydrogenase [ubiquinone] 1 alpha subcomplex subunit 13 [K11353]
- LPO (112855549): lactoperoxidase [K12550; EC 1.11.1.7]
- ACP1 (112864055): low molecular weight phosphotyrosine protein phosphatase isoform X1 [K14394; EC 3.1.3.2, 3.1.3.48]
- SLC26A2 (112861559): solute carrier family 26 (sulfate anion transporter), member 2 [K14701]
- SLC26A6 (112852444): solute carrier family 26 (sulfate anion transporter), member 6 [K14704]
- SLC26A9 (112857733): solute carrier family 26 (sulfate anion transporter), member 9 [K14706]
- VDAC2 (112854800): voltage-dependent anion-selective channel protein 2 [K15040]
- VDAC3 (112858617): voltage-dependent anion-selective channel protein 3 isoform X1 [K15041]
- NOX4 (112865000): NADPH oxidase 4 isoform X1 [K21423; EC 1.6.3.-]
- EPHX3 (112852998): epoxide hydrolase 3 [K22368; EC 3.3.2.10]
- EPHX4 (112848646): epoxide hydrolase 4 [K22369; EC 3.3.-.-]
